Organism: Hyphobacterium CCMP332, genome GCF_014323565.1 (Alphaproteobacteria); 1 of 6 orthologous groups of one pathway present.

- ZliS, Type X secretion system component, combines lysozyme-like N-acetylmuramidase GH108 and peptidoglycan hydrolase domains (COG3926): HXX25_RS09715 (WP_187165727.1, 196 aa)
Not found in this genome: ChiW (COG6077), ChiX (COG6078), ChiY (COG6079), ChiZ (COG6080), LydA (COG6081)

Pathway or system: Type X secretion system.
